(S)-3-hydroxy-3-methylglutaryl-CoA degradation in Bursaphelenchus xylophilus

Class: Metabolic intermediate metabolism. Proteins placed by automatic annotation (unreviewed entries).

Sub-pathway: acetoacetate from (S)-3-hydroxy-3-methylglutaryl-CoA
Step 1 of 1: hydroxymethylglutaryl-CoA lyase (EC 4.1.3.4). Genes: BXYJ_LOCUS2994 (A0A1I7RYP4)
  (3S)-3-hydroxy-3-methylglutaryl-CoA = acetoacetate + acetyl-CoA [RHEA:24404]
